MapMan bin: Photosynthesis > photophosphorylation > photosystem II > photosynthetic acclimation
Species: Salvia bowleyana
Database: MapMan bin assignment (PLAZA 5.0)
Identifier: 1.1.1.5
Parent bin: Photosynthesis > photophosphorylation > photosystem II
Child terms with annotated genes: Photosynthesis > photophosphorylation > photosystem II > photosynthetic acclimation > regulatory phosphorylation (3); Photosynthesis > photophosphorylation > photosystem II > photosynthetic acclimation > non-photochemical quenching (NPQ) (7); Photosynthesis > photophosphorylation > photosystem II > photosynthetic acclimation > thylakoid grana stacking (9); Photosynthesis > photophosphorylation > photosystem II > photosynthetic acclimation > acclimation factor activities (7)

Photosynthesis > photophosphorylation > photosystem II > photosynthetic acclimation > regulatory phosphorylation (3):
SalBow5G3065, SalBow5G1918, SalBow2G1196

Photosynthesis > photophosphorylation > photosystem II > photosynthetic acclimation > non-photochemical quenching (NPQ) (7):
SalBow1G0293 SalBow1G2715 SalBow1G3572 SalBow1G5413 SalBow3G1967 SalBow5G1901 SalBow6G1113

Photosynthesis > photophosphorylation > photosystem II > photosynthetic acclimation > thylakoid grana stacking (9):
- SalBow2G2601
- SalBow3G2037
- SalBow3G4067
- SalBow3G4093
- SalBow3G4294
- SalBow5G0921
- SalBow5G5321
- SalBow7G1566
- SalBow7G4182

Photosynthesis > photophosphorylation > photosystem II > photosynthetic acclimation > acclimation factor activities (7):
- SalBow2G2387
- SalBow3G2575
- SalBow1G0390
- SalBow6G4602
- SalBow3G3686
- SalBow6G7167
- SalBow3G3727
